AMP biosynthesis via salvage pathway in Haloarcula pellucida

Class: Purine metabolism. Proteins placed by automatic annotation (unreviewed entries).

Sub-pathway: AMP from ADP
Step 1 of 1: adenylate kinase (EC 2.7.4.3). Genes: adk (GCM10009030_19000, A0A830GLM0)
  AMP + ATP = 2 ADP [RHEA:12973]
